Peptidyl-diphthamide biosynthesis in Hemisphaericaspora subhashii

Class: Protein modification. Proteins placed by automatic annotation (unreviewed entries).

Member. Genes: J8A68_000507 (A0A8J5V5C2)
  [3Fe-4S](1+)-[protein] + Fe(2+)-[Dph3] = [3Fe-4S](0)-[protein] + Fe(3+)-[Dph3] [RHEA:71235]
  2 [3Fe-4S](0)-[protein] + 2 Fe(2+)-[Dph3] + NADH = 2 [4Fe-4S](1+)-[protein] + 2 [Dph3] + NAD(+) + H(+) [RHEA:71239]
Other members. Genes: J8A68_001802 (A0A8J5R1G3)
